N(7)-methylguanine-tRNA biosynthesis in Pasteurella bettyae CCUG 2042

Class: tRNA modification. Proteins placed by automatic annotation (unreviewed entries).

Member: tRNA (guanine(46)-N(7))-methyltransferase (EC 2.1.1.33). Genes: trmB (HMPREF1052_1063, I3DJE8)
  guanosine(46) in tRNA + S-adenosyl-L-methionine = N(7)-methylguanosine(46) in tRNA + S-adenosyl-L-homocysteine [RHEA:42708]
